A KEGG organism pathway
Organism: Xanthomonas campestris pv. campestris ATCC 33913 (Prokaryotes > Bacteria > other Gammaproteobacteria > Xanthomonas)
Genes are placed on KEGG's reference pathway by orthology. The organism may not use every step.

Reaction sequence 1:
1. Pyruvate + Thiamin diphosphate => 2-(alpha-Hydroxyethyl)thiamine diphosphate. Pyruvate + Thiamin diphosphate <=> 2-(alpha-Hydroxyethyl)thiamine diphosphate + CO2 (R00014, EC 1.2.4.1). Catalysed by pyruvate dehydrogenase E1 component: aceE (XCC3625).
2. 2-(alpha-Hydroxyethyl)thiamine diphosphate + Enzyme N6-(lipoyl)lysine <=> [Dihydrolipoyllysine-residue acetyltransferase] S-acetyldihydrolipoyllysine + Thiamin diphosphate (R03270, EC 1.2.4.1). Catalysed by pyruvate dehydrogenase E1 component: aceE.
3. [Dihydrolipoyllysine-residue acetyltransferase] S-acetyldihydrolipoyllysine => Acetyl-CoA + Enzyme N6-(dihydrolipoyl)lysine. Acetyl-CoA + Enzyme N6-(dihydrolipoyl)lysine <=> CoA + [Dihydrolipoyllysine-residue acetyltransferase] S-acetyldihydrolipoyllysine (R02569, EC 2.3.1.12). Catalysed by pyruvate dehydrogenase E2 component (dihydrolipoyllysine-residue acetyltransferase): phdB (XCC0542).
- Alternative to steps 1-3: Pyruvate => Acetyl-CoA. Pyruvate + CoA + NAD+ <=> Acetyl-CoA + CO2 + NADH + H+ (R00209, EC 1.2.1.104). Catalysed by pyruvate dehydrogenase E1 component: aceE; dihydrolipoyl dehydrogenase: lpdA (XCC0544), ldp (XCC1485); pyruvate dehydrogenase E2 component (dihydrolipoyllysine-residue acetyltransferase): phdB.
4. Enzyme N6-(dihydrolipoyl)lysine <=> Enzyme N6-(lipoyl)lysine. Enzyme N6-(dihydrolipoyl)lysine + NAD+ <=> Enzyme N6-(lipoyl)lysine + NADH + H+ (R07618, EC 1.8.1.4). Catalysed by dihydrolipoyl dehydrogenase: lpdA, ldp.

Reaction sequence 2:
1. Octanoyl-[acp] => [Lipoyl-carrier protein E2]-N6-octanoyl-L-lysine. Octanoyl-[acp] + Lipoyl-carrier protein E2 <=> [Lipoyl-carrier protein E2]-N6-octanoyl-L-lysine + Acyl-carrier protein (R12427, EC 2.3.1.181). Catalysed by lipoyl(octanoyl) transferase: lipB (XCC3452).
2. [Lipoyl-carrier protein E2]-N6-octanoyl-L-lysine => Enzyme N6-(dihydrolipoyl)lysine. [Lipoyl-carrier protein E2]-N6-octanoyl-L-lysine + [Fe-S] cluster scaffold protein carrying a [4Fe-4S]2+ cluster + 2 S-Adenosyl-L-methionine + 2 Reduced [2Fe-2S] ferredoxin + 8 H+ <=> Enzyme N6-(dihydrolipoyl)lysine + [Fe-S] cluster scaffold protein + 2 Hydrogen sulfide + 4 Fe2+ + 2 L-Methionine + 2 5'-Deoxyadenosine + 2 Oxidized [2Fe-2S] ferredoxin (R12423, EC 2.8.1.8). Catalysed by lipoyl synthase: lipA (XCC3451).
3. From the substrate of step 1: Octanoyl-[acp] => [Glycine cleavage system H]-N6-octanoyl-L-lysine. Octanoyl-[acp] + Glycine cleavage system H <=> [Glycine cleavage system H]-N6-octanoyl-L-lysine + Acyl-carrier protein (R12428, EC 2.3.1.181). Catalysed by lipoyl(octanoyl) transferase: lipB.
4. [Glycine cleavage system H]-N6-octanoyl-L-lysine => Dihydrolipoylprotein. [Glycine cleavage system H]-N6-octanoyl-L-lysine + [Fe-S] cluster scaffold protein carrying a [4Fe-4S]2+ cluster + 2 S-Adenosyl-L-methionine + 2 Reduced [2Fe-2S] ferredoxin + 8 H+ <=> Dihydrolipoylprotein + [Fe-S] cluster scaffold protein + 2 Hydrogen sulfide + 4 Fe2+ + 2 L-Methionine + 2 5'-Deoxyadenosine + 2 Oxidized [2Fe-2S] ferredoxin (R12424, EC 2.8.1.8). Catalysed by lipoyl synthase: lipA.

Reaction sequence 3:
1. Glycine + Lipoylprotein <=> [Protein]-S8-aminomethyldihydrolipoyllysine + CO2 (R03425, EC 1.4.4.2). Catalysed by glycine cleavage system P protein (glycine dehydrogenase): gcvP (XCC1112).
2. [Protein]-S8-aminomethyldihydrolipoyllysine + Tetrahydrofolate <=> Dihydrolipoylprotein + 5,10-Methylenetetrahydrofolate + Ammonia (R04125, EC 2.1.2.10). Catalysed by glycine cleavage system T protein (aminomethyltransferase): gcvT (XCC2877).
3. Dihydrolipoylprotein <=> Lipoylprotein. Dihydrolipoylprotein + NAD+ <=> Lipoylprotein + NADH + H+ (R03815, EC 1.8.1.4). Catalysed by dihydrolipoyl dehydrogenase: lpdA, ldp.
4. From the substrate of step 2: Glycine + Tetrahydrofolate => Ammonia + 5,10-Methylenetetrahydrofolate. Glycine + Tetrahydrofolate + NAD+ <=> 5,10-Methylenetetrahydrofolate + Ammonia + CO2 + NADH + H+ (R01221, EC 1.4.1.27). Catalysed by glycine cleavage system P protein (glycine dehydrogenase): gcvP; dihydrolipoyl dehydrogenase: lpdA, ldp; glycine cleavage system T protein (aminomethyltransferase): gcvT; glycine cleavage system H protein: gcvH (XCC2876).

Further reactions:
- Links Enzyme N6-(dihydrolipoyl)lysine + 2-Methylpropanoyl-CoA and [Dihydrolipoyllysine-residue (2-methylpropanoyl)transferase] S-(2-methylpropanoyl)dihydrolipoyllysine. 2-Methylpropanoyl-CoA + Enzyme N6-(dihydrolipoyl)lysine <=> CoA + [Dihydrolipoyllysine-residue (2-methylpropanoyl)transferase] S-(2-methylpropanoyl)dihydrolipoyllysine (R02662, EC 2.3.1.168). Catalysed by 2-oxoisovalerate dehydrogenase E2 component (dihydrolipoyl transacylase): pdhB (XCC0427).
- Links Enzyme N6-(dihydrolipoyl)lysine + (S)-2-Methylbutanoyl-CoA and [Dihydrolipoyllysine-residue (2-methylpropanoyl)transferase] S-(2-methylbutanoyl)dihydrolipoyllysine. (S)-2-Methylbutanoyl-CoA + Enzyme N6-(dihydrolipoyl)lysine <=> CoA + [Dihydrolipoyllysine-residue (2-methylpropanoyl)transferase] S-(2-methylbutanoyl)dihydrolipoyllysine (R03174, EC 2.3.1.168). Catalysed by 2-oxoisovalerate dehydrogenase E2 component (dihydrolipoyl transacylase): pdhB.
- Links Enzyme N6-(dihydrolipoyl)lysine + 3-Methylbutanoyl-CoA and [Dihydrolipoyllysine-residue (2-methylpropanoyl)transferase] S-(3-methylbutanoyl)dihydrolipoyllysine. 3-Methylbutanoyl-CoA + Enzyme N6-(dihydrolipoyl)lysine <=> CoA + [Dihydrolipoyllysine-residue (2-methylpropanoyl)transferase] S-(3-methylbutanoyl)dihydrolipoyllysine (R04097, EC 2.3.1.168). Catalysed by 2-oxoisovalerate dehydrogenase E2 component (dihydrolipoyl transacylase): pdhB.
- 2-Oxoglutarate + Thiamin diphosphate => 3-Carboxy-1-hydroxypropyl-ThPP. 2-Oxoglutarate + Thiamin diphosphate <=> 3-Carboxy-1-hydroxypropyl-ThPP + CO2 (R00621, EC 1.2.4.2). Catalysed by 2-oxoglutarate dehydrogenase E1 component: odhA (XCC1487).
- 3-Carboxy-1-hydroxypropyl-ThPP + Enzyme N6-(lipoyl)lysine <=> [Dihydrolipoyllysine-residue succinyltransferase] S-succinyldihydrolipoyllysine + Thiamin diphosphate (R03316, EC 1.2.4.2). Catalysed by 2-oxoglutarate dehydrogenase E1 component: odhA.
- Links Thiamin diphosphate + 3-Methyl-2-oxobutanoic acid and 2-Methyl-1-hydroxypropyl-ThPP. 3-Methyl-2-oxobutanoic acid + Thiamin diphosphate <=> 2-Methyl-1-hydroxypropyl-ThPP + CO2 (R07599, EC 1.2.4.4). Catalysed by 2-oxoisovalerate dehydrogenase E1 component subunit alpha: pdhA (XCC0430); 2-oxoisovalerate dehydrogenase E1 component subunit beta: pdhB (XCC0429).
- Links 2-Methyl-1-hydroxypropyl-ThPP + Enzyme N6-(lipoyl)lysine and Thiamin diphosphate + [Dihydrolipoyllysine-residue (2-methylpropanoyl)transferase] S-(2-methylpropanoyl)dihydrolipoyllysine. 2-Methyl-1-hydroxypropyl-ThPP + Enzyme N6-(lipoyl)lysine <=> [Dihydrolipoyllysine-residue (2-methylpropanoyl)transferase] S-(2-methylpropanoyl)dihydrolipoyllysine + Thiamin diphosphate (R07600, EC 1.2.4.4). Catalysed by 2-oxoisovalerate dehydrogenase E1 component subunit alpha: pdhA; 2-oxoisovalerate dehydrogenase E1 component subunit beta: pdhB.
- Links Thiamin diphosphate + 4-Methyl-2-oxopentanoate and 3-Methyl-1-hydroxybutyl-ThPP. 4-Methyl-2-oxopentanoate + Thiamin diphosphate <=> 3-Methyl-1-hydroxybutyl-ThPP + CO2 (R07601, EC 1.2.4.4). Catalysed by 2-oxoisovalerate dehydrogenase E1 component subunit alpha: pdhA; 2-oxoisovalerate dehydrogenase E1 component subunit beta: pdhB.
- Links 3-Methyl-1-hydroxybutyl-ThPP + Enzyme N6-(lipoyl)lysine and Thiamin diphosphate + [Dihydrolipoyllysine-residue (2-methylpropanoyl)transferase] S-(3-methylbutanoyl)dihydrolipoyllysine. 3-Methyl-1-hydroxybutyl-ThPP + Enzyme N6-(lipoyl)lysine <=> [Dihydrolipoyllysine-residue (2-methylpropanoyl)transferase] S-(3-methylbutanoyl)dihydrolipoyllysine + Thiamin diphosphate (R07602, EC 1.2.4.4). Catalysed by 2-oxoisovalerate dehydrogenase E1 component subunit alpha: pdhA; 2-oxoisovalerate dehydrogenase E1 component subunit beta: pdhB.
- Links Thiamin diphosphate + (S)-3-Methyl-2-oxopentanoic acid and 2-Methyl-1-hydroxybutyl-ThPP. (S)-3-Methyl-2-oxopentanoic acid + Thiamin diphosphate <=> 2-Methyl-1-hydroxybutyl-ThPP + CO2 (R07603, EC 1.2.4.4). Catalysed by 2-oxoisovalerate dehydrogenase E1 component subunit alpha: pdhA; 2-oxoisovalerate dehydrogenase E1 component subunit beta: pdhB.
- Links 2-Methyl-1-hydroxybutyl-ThPP + Enzyme N6-(lipoyl)lysine and Thiamin diphosphate + [Dihydrolipoyllysine-residue (2-methylpropanoyl)transferase] S-(2-methylbutanoyl)dihydrolipoyllysine. 2-Methyl-1-hydroxybutyl-ThPP + Enzyme N6-(lipoyl)lysine <=> [Dihydrolipoyllysine-residue (2-methylpropanoyl)transferase] S-(2-methylbutanoyl)dihydrolipoyllysine + Thiamin diphosphate (R07604, EC 1.2.4.4). Catalysed by 2-oxoisovalerate dehydrogenase E1 component subunit alpha: pdhA; 2-oxoisovalerate dehydrogenase E1 component subunit beta: pdhB.
- [Dihydrolipoyllysine-residue succinyltransferase] S-glutaryldihydrolipoyllysine => Enzyme N6-(dihydrolipoyl)lysine + Glutaryl-CoA. Glutaryl-CoA + Enzyme N6-(dihydrolipoyl)lysine <=> CoA + [Dihydrolipoyllysine-residue succinyltransferase] S-glutaryldihydrolipoyllysine (R02571, EC 2.3.1.61). Catalysed by 2-oxoglutarate dehydrogenase E2 component (dihydrolipoamide succinyltransferase): sucB (XCC1486).
- [Dihydrolipoyllysine-residue succinyltransferase] S-succinyldihydrolipoyllysine => Succinyl-CoA + Enzyme N6-(dihydrolipoyl)lysine. Succinyl-CoA + Enzyme N6-(dihydrolipoyl)lysine <=> CoA + [Dihydrolipoyllysine-residue succinyltransferase] S-succinyldihydrolipoyllysine (R02570, EC 2.3.1.61). Catalysed by 2-oxoglutarate dehydrogenase E2 component (dihydrolipoamide succinyltransferase): sucB.

Name of this pathway: Lipoic acid metabolism - Xanthomonas campestris pv. campestris ATCC 33913
KEGG pathway xcc00785
Class: Metabolism > Metabolism of cofactors and vitamins

Modules complete in this genome:
- Glycine cleavage system (M00621)
- Pyruvate oxidation, pyruvate => acetyl-CoA (M00307)
- Lipoic acid biosynthesis, plants and bacteria, octanoyl-ACP => dihydrolipoyl-E2/H (M00881)
